# Selenocompound metabolism - Paenibacillus baekrokdamisoli
KEGG pathway pbk00450
Organism: Paenibacillus baekrokdamisoli (Prokaryotes > Bacteria > Bacilli > Paenibacillus)
Derived from the reference map by orthology, which does not show that the pathway is active here.
Class: Metabolism > Metabolism of other amino acids

[Reactions]
* L-Selenocysteine => L-Alanine + Hydrogen selenide. L-Selenocysteine + Reduced acceptor <=> Hydrogen selenide + L-Alanine + Acceptor (R03599, EC 4.4.1.16). Catalysed by cysteine desulfurase / selenocysteine lyase: nifS (Back11_10800), Back11_10940, sufS (Back11_28680), Back11_59680.
* Selenate => Adenylyl selenate. ATP + Selenate <=> Diphosphate + Adenylyl selenate (R04929, EC 2.7.7.4). Catalysed by sulfate adenylyltransferase: sat (Back11_53750).
* L-Selenocysteine => L-Selenocystathionine. O-Phosphorylhomoserine + L-Selenocysteine <=> L-Selenocystathionine + Orthophosphate (R04944, EC 2.5.1.48). Catalysed by cystathionine gamma-synthase: Back11_01110, Back11_29610.
* L-Selenocystathionine => Selenohomocysteine. L-Selenocystathionine + H2O <=> Selenohomocysteine + Ammonia + Pyruvate (R04941, EC 4.4.1.13). Catalysed by cysteine-S-conjugate beta-lyase: metC (Back11_29600).
* Selenohomocysteine => L-Selenomethionine. Selenohomocysteine + 5-Methyltetrahydropteroyltri-L-glutamate <=> L-Selenomethionine + Tetrahydropteroyltri-L-glutamate (R09365, EC 2.1.1.13, 2.1.1.14). Catalysed by 5-methyltetrahydrofolate--homocysteine methyltransferase: metH (Back11_12340); 5-methyltetrahydropteroyltriglutamate--homocysteine methyltransferase: metE (Back11_08860); methionine synthase / methylenetetrahydrofolate reductase (NADH): yitJ (Back11_09830).
* L-Selenomethionine => Selenomethionyl-tRNA(Met). ATP + L-Selenomethionine + tRNA(Met) <=> AMP + Diphosphate + Selenomethionyl-tRNA(Met) (R04773, EC 6.1.1.10). Catalysed by methionyl-tRNA synthetase: metS (Back11_24830), metG2 (Back11_62120).
* L-Selenocysteine => L-Selenocystathionine. O-Succinyl-L-homoserine + L-Selenocysteine <=> L-Selenocystathionine + Succinate (R04946, EC 2.5.1.48). Catalysed by cystathionine gamma-synthase: Back11_01110, Back11_29610.
* Selenite => Hydrogen selenide. Hydrogen selenide + 3 NADP+ + 3 H2O <=> Selenite + 3 NADPH + 5 H+ (R03596, EC 1.8.1.9). Catalysed by thioredoxin reductase (NADPH): Back11_04220, trxB_2 (Back11_17300), trxB_3 (Back11_40560), trxB_4 (Back11_44820), Back11_49270.
* Methylselenic acid => Methaneselenol. 2 NADPH + 2 H+ + Methylselenic acid <=> 2 NADP+ + 2 H2O + Methaneselenol (R09372, EC 1.8.1.9). Catalysed by thioredoxin reductase (NADPH): Back11_04220, trxB_2, trxB_3, trxB_4, Back11_49270.
